One subsystem of AGORA2 Pseudomonas putida DLL E4, a genome-scale metabolic model of Pseudomonas putida DLL E4, version 2.01: 5 reactions and 4 genes.
Reactions are grouped by the subsystem they have in other AGORA2 strains.

1. L-Arabinonate hydro-lyase, EC 4.2.1.25
   L-Arabinonate <=> 2-Dehydro-3-deoxy-L-pentonate + Water  (cytoplasm)
   Genes: Pseudomonas_putida_DLL_E4__.RAST.CDS.2394

2. galactarate dehydratase, EC 4.2.1.42
   D-Galactarate => 5-Dehydro-4-deoxy-D-glucarate + Water  (cytoplasm)
   Genes: Pseudomonas_putida_DLL_E4__.RAST.CDS.3538

3. 5-Dehydro-4-deoxy-D-glucarate hydro-lyase (decarboxylating), irreversible
   5-Dehydro-4-deoxy-D-glucarate + proton => 2,5-Dioxopentanoate + Carbon dioxide + Water  (cytoplasm)
   Genes: Pseudomonas_putida_DLL_E4__.RAST.CDS.3536

4. glucarate dehydratase, EC 4.2.1.40
   D-glucarate(2-) => 5-Dehydro-4-deoxy-D-glucarate + Water  (cytoplasm)
   Genes: Pseudomonas_putida_DLL_E4__.RAST.CDS.5260

5. D-glucarate hydro-lyase, EC 4.2.1.40
   D-glucarate(2-) => 2-Dehydro-3-deoxy-D-glucarate + Water  (cytoplasm)
   Genes: Pseudomonas_putida_DLL_E4__.RAST.CDS.5260

Subsystem: Ascorbate and aldarate metabolism